# Sinorhizobium kummerowiae RPZ17

Carbohydrate-active enzymes of this genome, by CAZy family (locus or protein name [GenBank protein]).
Taxonomy ID: 158892
Lineage: cellular organisms; Bacteria; Pseudomonadati; Pseudomonadota; Alphaproteobacteria; Hyphomicrobiales; Rhizobiaceae; Sinorhizobium/Ensifer group; Sinorhizobium
Glycoside Hydrolases (GH) in 48 proteins; GlycosylTransferases (GT) in 61 proteins; Carbohydrate Esterases (CE) in 6 proteins; Carbohydrate-Binding Modules (CBM) in 6 proteins

GH1
  ACL2DZ_24825 [XNO43515.1]
GH2
  ACL2DZ_04585 [XNO40808.1]
GH3
  ACL2DZ_16940 (NagZ) [XNO45249.1]
GH4
  ACL2DZ_04520 [XNO40798.1]
  ACL2DZ_04545 [XNO40800.1]
  ACL2DZ_03225 [XNO41838.1]
GH8
  ACL2DZ_29240 [XNO46450.1]
GH13
  ACL2DZ_05070 [XNO40891.1]
  ACL2DZ_12535 [XNO44477.1]
  ACL2DZ_22305 [XNO43069.1]
GH16
  ACL2DZ_02200 (ExsH) [XNO41667.1]
  ACL2DZ_26750 (EglC) [XNO46058.1]
  ACL2DZ_02310 (ExoK) [XNO41686.1]
GH19
  ACL2DZ_20120 [XNO42676.1]
GH20
  ACL2DZ_01090 [XNO41476.1]
GH23
  ACL2DZ_00430 [XNO40657.1]
  ACL2DZ_00450 [XNO40661.1]
  ACL2DZ_21230 [XNO42877.1]
  ACL2DZ_21205 [XNO42873.1]
  ACL2DZ_17130 [XNO45283.1]
GH25
  ACL2DZ_21250 [XNO42881.1]
  ACL2DZ_07760 [XNO41342.1]
  ACL2DZ_13535 [XNO44653.1]
GH26
  ACL2DZ_06825 [XNO41197.1]
GH33
  ACL2DZ_05310 [XNO40930.1]
GH42
  ACL2DZ_02370 [XNO41698.1]
GH43+CBM91
  ACL2DZ_19210 [XNO42518.1]
GH51
  ACL2DZ_02160 [XNO41659.1]
GH63
  ACL2DZ_02380 [XNO41700.1]
GH102
  ACL2DZ_09205 [XNO43889.1]
GH103
  ACL2DZ_24415 [XNO43443.1]
  ACL2DZ_09040 [XNO43857.1]
  ACL2DZ_10340 [XNO44089.1]
  ACL2DZ_21255 [XNO42882.1]
GH104
  ACL2DZ_19880 (fragment) [XNO42634.1]
GH144
  ACL2DZ_21695 [XNO42963.1]
GH148
  ACL2DZ_03405 [XNO41869.1]
GH154
  ACL2DZ_07145 [XNO41250.1]
GH172
  ACL2DZ_05720 [XNO41005.1]
GHnc
  ACL2DZ_21850 [XNO42988.1]
  ACL2DZ_12430 [XNO45314.1]
  ACL2DZ_27530 [XNO46184.1]
  ACL2DZ_19740 [XNO42608.1]
  ACL2DZ_05790 [XNO41019.1]
GT1
  ACL2DZ_00800 [XNO41425.1]
GT2
  ACL2DZ_02320 (ExoA) [XNO41688.1]
  ACL2DZ_19755 [XNO42611.1]
  ACL2DZ_02325 (ExoM) [XNO41689.1]
  ACL2DZ_14405 [XNO44804.1]
  ACL2DZ_32020 [XNO46623.1]
  ACL2DZ_19750 [XNO42610.1]
  ACL2DZ_03985 [XNO41968.1]
  ACL2DZ_12505 [XNO45315.1]
  ACL2DZ_17170 [XNO45340.1]
  ACL2DZ_01255 [XNO41502.1]
  ACL2DZ_02275 (ExoU) [XNO41680.1]
  ACL2DZ_03410 [XNO41870.1]
  ACL2DZ_29250 (BcsA) [XNO46452.1]
  ACL2DZ_02285 (ExoW) [XNO41682.1]
  ACL2DZ_02330 (ExoO) [XNO41690.1]
  ACL2DZ_28285 (NodC) [XNO46307.1]
  ACL2DZ_01250 [XNO41501.1]
  ACL2DZ_06815 [XNO41195.1]
GT2+GT4
  ACL2DZ_01440 [XNO41533.1]
GT4
  ACL2DZ_01395 [XNO41527.1]
  ACL2DZ_08070 [XNO41399.1]
  ACL2DZ_00735 [XNO41412.1]
  ACL2DZ_00805 [XNO41426.1]
  ACL2DZ_00745 [XNO41414.1]
  ACL2DZ_17180 [XNO45292.1]
  ACL2DZ_15445 [XNO44989.1]
  ACL2DZ_01380 [XNO41524.1]
  ACL2DZ_05765 [XNO41014.1]
  ACL2DZ_01430 [XNO41531.1]
  ACL2DZ_05160 [XNO40905.1]
  ACL2DZ_17185 [XNO45293.1]
  ACL2DZ_15460 [XNO44991.1]
  ACL2DZ_00695 [XNO41405.1]
  ACL2DZ_02035 [XNO41635.1]
  ACL2DZ_17175 [XNO45291.1]
GT5
  ACL2DZ_03830 (GlgA) [XNO41940.1]
GT8
  ACL2DZ_24100 [XNO43388.1]
GT19
  ACL2DZ_16850 (LpxB) [XNO45233.1]
GT20
  ACL2DZ_29580 (OtsA) [XNO46516.1]
GT28
  ACL2DZ_21145 (MurG) [XNO42862.1]
GT30
  ACL2DZ_13180 (WaaA) [XNO44593.1]
GT35
  ACL2DZ_24585 [XNO43472.1]
GT51
  ACL2DZ_30600 [XNO45488.1]
  ACL2DZ_33190 [XNO45897.1]
  ACL2DZ_08810 (MtgA) [XNO43812.1]
  ACL2DZ_14250 [XNO44775.1]
  ACL2DZ_00960 (PbpC) [XNO41453.1]
GT73
  ACL2DZ_07295 [XNO41276.1]
GT83
  ACL2DZ_14400 [XNO44803.1]
  ACL2DZ_07305 [XNO41278.1]
GT84+GH189+GH94
  ACL2DZ_08885 (NdvB) [XNO43826.1]
GT107
  ACL2DZ_07450 [XNO41300.1]
GT119
  ACL2DZ_21150 (FtsW) [XNO42863.1]
GTnc
  ACL2DZ_13380 [XNO44625.1]
  ACL2DZ_07385 [XNO41290.1]
  ACL2DZ_01385 [XNO41525.1]
  ACL2DZ_02315 (ExoL) [XNO41687.1]
  ACL2DZ_07280 [XNO41273.1]
  ACL2DZ_05760 [XNO41013.1]
CE1
  ACL2DZ_32955 [XNO45860.1]
CE4
  ACL2DZ_00895 (PuuE) [XNO41440.1]
  ACL2DZ_02720 (PuuE) [XNO41759.1]
  ACL2DZ_28280 (NodB) [XNO46306.1]
CE9
  ACL2DZ_10180 (NagA) [XNO44060.1]
CE11
  ACL2DZ_21100 (LpxC) [XNO42855.1]
CBM48+GH13
  ACL2DZ_03155 (TreZ) [XNO41824.1]
  ACL2DZ_24590 (GlgB) [XNO45388.1]
CBM50
  ACL2DZ_09385 (LysM) [XNO43920.1]
  ACL2DZ_24385 [XNO43438.1]
  ACL2DZ_14795 [XNO44869.1]